Target: Pnpla8
Organism: Rattus norvegicus (translated from human by orthology)
Identifier: D3ZRC4
Protein name: Calcium-independent phospholipase A2-gamma

Regulation collected from pathway and interaction resources:
Gata2 (Endothelial transcription factor GATA-2) represses transcription of Pnpla8 [ORegAnno, PAZAR, DoRothEA confidence A; PMID 22951020]